Betaine biosynthesis via choline pathway in Aeromonas salmonicida subsp. pectinolytica 34mel

Class: Amine and polyamine biosynthesis. Proteins placed by automatic annotation (unreviewed entries).

Sub-pathway: betaine from betaine aldehyde
Step 1 of 1: betaine-aldehyde dehydrogenase (EC 1.2.1.8); choline dehydrogenase (EC 1.1.99.1). Genes: betA (Asalp_38480, T0QRS8)
  betaine aldehyde + NAD(+) + H2O = glycine betaine + NADH + 2 H(+) [RHEA:15305]
  choline + A = betaine aldehyde + AH2 [RHEA:17433]
